Glutathione metabolism - Pseudomonas hygromyciniae
KEGG pathway phyg00480
Organism: Pseudomonas hygromyciniae (Prokaryotes > Bacteria > other Gammaproteobacteria > Pseudomonas)
The steps and any description are KEGG's general ones. This genome's genes are matched to them by orthology.
Only part of this genome's gene assignments is listed here.
Class: Metabolism > Metabolism of other amino acids

Reactions:
- gamma-L-Glutamyl-L-cysteine => Glutathione. ATP + gamma-L-Glutamyl-L-cysteine + Glycine <=> ADP + Orthophosphate + Glutathione (R00497, EC 6.3.2.3). Catalysed by glutathione synthase: gshB (JTY93_25530), JTY93_27850.
- NADPH + Glutathione disulfide => NADP+ + Glutathione. 2 Glutathione + NADP+ <=> Glutathione disulfide + NADPH + H+ (R00115, EC 1.8.1.7). Catalysed by glutathione reductase (NADPH): gorA (JTY93_11905).
- Glutathione => Glutathione disulfide. Hydrogen peroxide + 2 Glutathione <=> Glutathione disulfide + 2 H2O (R00274, EC 1.11.1.9). Catalysed by glutathione peroxidase: JTY93_09330.
- Glutathione => Cys-Gly + L-Glutamate. Glutathione + H2O <=> Cys-Gly + L-Glutamate (R00494, EC 3.4.19.13). Catalysed by gamma-glutamyltranspeptidase / glutathione hydrolase: ggt (JTY93_04050), ggt (JTY93_10900).
- Cys-Gly => Glycine + L-Cysteine. Cys-Gly + H2O <=> L-Cysteine + Glycine (R00899, EC 3.4.11.2). Catalysed by aminopeptidase N: pepN (JTY93_13790).
- Glutathione + L-Amino acid => (5-L-Glutamyl)-L-amino acid + Cys-Gly. Glutathione + L-Amino acid <=> Cys-Gly + (5-L-Glutamyl)-L-amino acid (R01262, EC 2.3.2.2). Catalysed by gamma-glutamyltranspeptidase / glutathione hydrolase: ggt.
- RX + Glutathione => R-S-Glutathione. RX + Glutathione <=> Halide + R-S-Glutathione (R03522, EC 2.5.1.18). Catalysed by glutathione S-transferase: yfcF (JTY93_10480).
- R-S-Glutathione => R-S-Cysteinylglycine + L-Glutamate. R-S-Glutathione + H2O <=> R-S-Cysteinylglycine + L-Glutamate (R03916, EC 2.3.2.2). Catalysed by gamma-glutamyltranspeptidase / glutathione hydrolase: ggt.
- R-S-Cysteinylglycine => S-Substituted L-cysteine + Glycine. R-S-Cysteinylglycine + H2O <=> S-Substituted L-cysteine + Glycine (R04951, EC 3.4.11.2). Catalysed by aminopeptidase N: pepN.
- NADP+ => NADPH. 6-Phospho-D-gluconate + NADP+ <=> D-Ribulose 5-phosphate + CO2 + NADPH + H+ (R01528, EC 1.1.1.44). Catalysed by 6-phosphogluconate dehydrogenase: gnd (JTY93_13760).
